AGORA2 Olsenella profusa F019501: Propanoate metabolism
Organism: Olsenella profusa F019501
8 reactions and 10 genes.
Reactions are grouped by the subsystem they have in other AGORA2 strains.

reaction | equation | compartment | EC | gene rule | PMID
2HBO: 2-Hydroxybutyrate:NAD+ Oxidoreductase | 2-Hydroxybutyrate + NAD+ <-> 2-Oxobutanoate + H+ + NADH | cytoplasm | 1.1.1.27 | g.207382.CDS.182 or g.207382.CDS.2176 | -
OBTFL: 2-Oxobutanoate formate lyase | 2-Oxobutanoate + CoA -> Formate + Propanoyl-CoA | cytoplasm | 2.3.1.54 | g.207382.CDS.1241 or g.207382.CDS.1447 or g.207382.CDS.1706 | -
PTA2: Phosphate acetyltransferase | phosphate + Propanoyl-CoA -> CoA + Propanoyl phosphate | cytoplasm | 2.3.1.8 | g.207382.CDS.1998 | -
PPAKr: Propionate kinase | ADP + Propanoyl phosphate <-> ATP + Propionate | cytoplasm | 2.7.2.1 | g.207382.CDS.1623 | -
ACCOAL: Acetate Coenzyme A Ligase (ADP-Forming) | ATP + CoA + Propionate -> ADP + phosphate + Propanoyl-CoA | cytoplasm | 6.2.1.13 | g.207382.CDS.2333 and unknown gene | -
PYRCT: S 2 Methyl 3 oxopropanoyl CoA pyruvate carboxyltransferase | (S)-methylmalonyl-CoA(5-) + Pyruvate <-> Oxaloacetate + Propanoyl-CoA | cytoplasm | - | g.207382.CDS.1037 | -
MALCOAPYRCT: Malonyl CoA pyruvate carboxytransferase | Malonyl-CoA + Pyruvate <-> Acetyl-CoA + Oxaloacetate | cytoplasm | - | g.207382.CDS.1037 | -
MMSAD5: 3-Oxopropanoate:NADP+ oxidoreductase (decarboxylating, CoA-acetylating) | CoA + 3-oxopropanoate + NADP+ <-> H+ + Malonyl-CoA + NADPH | cytoplasm | - | g.207382.CDS.1405 | -

Genes: g.207382.CDS.182, g.207382.CDS.2176, g.207382.CDS.2333, g.207382.CDS.1037, g.207382.CDS.1405, g.207382.CDS.1241, g.207382.CDS.1447, g.207382.CDS.1706, g.207382.CDS.1623, g.207382.CDS.1998